Organism: Rattus norvegicus (translated from human by orthology)

Regulation collected from pathway and interaction resources:
1. Wee1 (Wee1-like protein kinase) inhibits [this gene product] [SIGNOR; PMID 33450002]
2. Signalling regulators without a cited paper, each acts on [this gene product]: Chek1 [HPRD, PhosphoSite, iPTMnet]
3. Cdc5l induces transcription of [this gene product] [ARACNe-GTEx, TRRUST, DoRothEA confidence D; PMID 11544257]
4. E2f4 regulates transcription of [this gene product] [HTRIdb; PMID 17531812]
5. Binding partners, no direction known: Bcas2 [HINT, IntAct, SPIKE; PMID 17353931, 20176811, 33961781, 36867703, 17145710]; Cdc5l [BioGRID, HINT, HPRD, IntAct, Lit-BM-17, SPIKE; PMID 14576297, 11544257, 17353931, 20176811, 20467437, 33961781, 36867703, 11101529, 17145710]; Prpf19 [HINT, IntAct, SPIKE; PMID 17353931, 33961781, 35271311, 36867703, 20176811, 17145710]

Target: A0A8I6A5Q5
Identifier: A0A8I6A5Q5